L-methionine biosynthesis via salvage pathway in Fusarium pseudocircinatum

Class: Amino-acid biosynthesis. Proteins placed by automatic annotation (unreviewed entries).

Sub-pathway: S-methyl-5-thio-alpha-D-ribose 1-phosphate from S-methyl-5'-thioadenosine (phosphorylase route)
Step 1 of 1: S-methyl-5'-thioadenosine phosphorylase (EC 2.4.2.28). Genes: FPCIR_2475 (A0A8H5PLH7)
  S-methyl-5'-thioadenosine + phosphate = 5-(methylsulfanyl)-alpha-D-ribose 1-phosphate + adenine [RHEA:11852]

Sub-pathway: L-methionine from S-methyl-5-thio-alpha-D-ribose 1-phosphate
Step 1 of 6: S-methyl-5-thioribose-1-phosphate isomerase (EC 5.3.1.23). Genes: MRI1 (FPCIR_12094, A0A8H5NVN7)
  5-(methylsulfanyl)-alpha-D-ribose 1-phosphate = 5-(methylsulfanyl)-D-ribulose 1-phosphate [RHEA:19989]
Step 2 of 6: methylthioribulose 1-phosphate dehydratase (EC 4.2.1.109). Genes: MDE1 (FPCIR_11209, A0A8H5KU62)
  5-(methylsulfanyl)-D-ribulose 1-phosphate = 5-methylsulfanyl-2,3-dioxopentyl phosphate + H2O [RHEA:15549]
Step 5 of 6: acireductone dioxygenase (Fe(2+)-requiring) (EC 1.13.11.54); acireductone dioxygenase (Ni(2+)-requiring) (EC 1.13.11.53). Genes: ADI1 (FPCIR_6490, A0A8H5P4S7)
  1,2-dihydroxy-5-(methylsulfanyl)pent-1-en-3-one + O2 = 4-methylsulfanyl-2-oxobutanoate + formate + 2 H(+) [RHEA:24504]
  1,2-dihydroxy-5-(methylsulfanyl)pent-1-en-3-one + O2 = 3-(methylsulfanyl)propanoate + CO + formate + 2 H(+) [RHEA:14161]
